Glycerol degradation via glycerol kinase pathway in Halovulum marinum

Class: Polyol metabolism. Proteins placed by automatic annotation (unreviewed entries).

Sub-pathway: sn-glycerol 3-phosphate from glycerol
Step 1 of 1: glycerol kinase (EC 2.7.1.30). Genes: glpK (GE300_16190, A0A6L5Z481)
  glycerol + ATP = sn-glycerol 3-phosphate + ADP + H(+) [RHEA:21644]
